Isoleucine, leucine, valine biosynthesis in Candidatus Parcubacteria bacterium

Genome GCA_025999335.1 (Other_Bacteria); 2 of 11 orthologous groups present.

- IlvA, Threonine deaminase (COG1171; EC 4.3.1.19): KatS3mg097_107 (BCX15215.1, 418 aa)
  L-threonine = 2-oxobutanoate + NH4(+)
- IlvE, Branched-chain amino acid aminotransferase (COG0115; EC 2.6.1.42): KatS3mg097_499 (BCX15607.1, 276 aa), KatS3mg097_595 (BCX15703.1, 298 aa)
  L-leucine + 2-oxoglutarate = 4-methyl-2-oxopentanoate + L-glutamate
Not found in this genome: IlvB (COG0028), IlvH (COG0440), IlvC (COG0059), IlvD (COG0129), LeuA (COG0119), LeuC (COG0065), LeuD (COG0066), AspB (COG0436), TyrB (COG1448)
